MapMan bin: Cell cycle organisation > organelle division > plastid division > peptidoglycan system > peptidoglycan cross-linking
Species: Davidia involucrata
Database: MapMan bin assignment (PLAZA 5.0)
Identifier: 13.6.1.8.4
Parent bin: Cell cycle organisation > organelle division > plastid division > peptidoglycan system
Child terms with annotated genes: Cell cycle organisation > organelle division > plastid division > peptidoglycan system > peptidoglycan cross-linking > bifunctional transglycosylase and transpeptidase (PBP) (2)

Cell cycle organisation > organelle division > plastid division > peptidoglycan system > peptidoglycan cross-linking > bifunctional transglycosylase and transpeptidase (PBP) (2):
- Dinv01183
- Dinv40375
